Gluconeogenesis in Pisolithus microcarpus 441

Class: Carbohydrate biosynthesis. Proteins placed by automatic annotation (unreviewed entries).

Member: triose-phosphate isomerase (EC 5.3.1.1). Genes: PISMIDRAFT_271204 (A0A0D0A2I5)
  D-glyceraldehyde 3-phosphate = dihydroxyacetone phosphate [RHEA:18585]
Member: phosphoenolpyruvate carboxykinase (ATP) (EC 4.1.1.49). Genes: PISMIDRAFT_92167 (A0A0D0A6Y8)
  oxaloacetate + ATP = phosphoenolpyruvate + ADP + CO2 [RHEA:18617]
